Heparan sulfate biosynthesis in Cottoperca gobio

Class: Glycan metabolism. Proteins placed by automatic annotation (unreviewed entries).

Member: [heparan sulfate]-glucosamine N-sulfotransferase (EC 2.8.2.8). Genes: ndst1a (A0A6J2QIV7)
  alpha-D-glucosaminyl-[heparan sulfate](n) + 3'-phosphoadenylyl sulfate = N-sulfo-alpha-D-glucosaminyl-[heparan sulfate](n) + adenosine 3',5'-bisphosphate + 2 H(+) [RHEA:21980]
Member: protein xylosyltransferase (EC 2.4.2.26). Genes: LOC115011922 (A0A6J2Q5V4), xylt1 (A0A6J2Q622), xylt2 (A0A6J2Q6B7)
  L-seryl-[protein] + UDP-alpha-D-xylose = 3-O-(beta-D-xylosyl)-L-seryl-[protein] + UDP + H(+) [RHEA:50192]
Other members. Genes: ndst3 (A0A6J2Q268)
